UMP biosynthesis via de novo pathway in Pseudonocardia sulfidoxydans NBRC 16205

Class: Pyrimidine metabolism. Proteins placed by automatic annotation (unreviewed entries).

Sub-pathway: (S)-dihydroorotate from bicarbonate
Step 1 of 3: carbamoyl-phosphate synthase (glutamine-hydrolyzing) (EC 6.3.5.5); glutaminase (EC 3.5.1.2). Genes: carA (PSU4_29960, A0A511DGX8)
  hydrogencarbonate + L-glutamine + 2 ATP + H2O = carbamoyl phosphate + L-glutamate + 2 ADP + phosphate + 2 H(+) [RHEA:18633]
  L-glutamine + H2O = L-glutamate + NH4(+) [RHEA:15889]
Step 1 of 3: carbamoyl-phosphate synthase (glutamine-hydrolyzing) (EC 6.3.5.5); carbamoyl-phosphate synthase (ammonia) (EC 6.3.4.16). Genes: carB (PSU4_29970, A0A511DI96)
  hydrogencarbonate + L-glutamine + 2 ATP + H2O = carbamoyl phosphate + L-glutamate + 2 ADP + phosphate + 2 H(+) [RHEA:18633]
  hydrogencarbonate + NH4(+) + 2 ATP = carbamoyl phosphate + 2 ADP + phosphate + 2 H(+) [RHEA:18029]
Step 2 of 3: aspartate carbamoyltransferase (EC 2.1.3.2). Genes: pyrB (PSU4_29940, A0A511DGY2)
  carbamoyl phosphate + L-aspartate = N-carbamoyl-L-aspartate + phosphate + H(+) [RHEA:20013]
Step 3 of 3: dihydroorotase (EC 3.5.2.3). Genes: pyrC (PSU4_29950, A0A511DGX9)
  (S)-dihydroorotate + H2O = N-carbamoyl-L-aspartate + H(+) [RHEA:24296]

Sub-pathway: orotate from (S)-dihydroorotate (quinone route)
Step 1 of 1: dihydroorotate dehydrogenase (quinone) (EC 1.3.5.2). Genes: pyrD (PSU4_45320, A0A511DR92)
  (S)-dihydroorotate + a quinone = orotate + a quinol [RHEA:30187]

Sub-pathway: UMP from orotate
Step 1 of 2: orotate phosphoribosyltransferase (EC 2.4.2.10). Genes: pyrE (PSU4_22880, A0A511DHV5)
  orotidine 5'-phosphate + diphosphate = orotate + 5-phospho-alpha-D-ribose 1-diphosphate [RHEA:10380]
Step 2 of 2: orotidine-5'-phosphate decarboxylase (EC 4.1.1.23). Genes: pyrF (PSU4_29980, A0A511DJT1)
  orotidine 5'-phosphate + H(+) = UMP + CO2 [RHEA:11596]
